MapMan bin: External stimuli response > salinity > SOS (Salt Overly Sensitive) signalling pathway > SOS3-SOS2 signalling
Species: Triticum dicoccoides
Database: MapMan bin assignment (PLAZA 5.0)
Identifier: 26.6.1.1
Parent bin: External stimuli response > salinity > SOS (Salt Overly Sensitive) signalling pathway
Child terms with annotated genes: External stimuli response > salinity > SOS (Salt Overly Sensitive) signalling pathway > SOS3-SOS2 signalling > calcium-dependent SOS2 activator (SOS3) (2); External stimuli response > salinity > SOS (Salt Overly Sensitive) signalling pathway > SOS3-SOS2 signalling > protein kinase (SOS2) (3); External stimuli response > salinity > SOS (Salt Overly Sensitive) signalling pathway > SOS3-SOS2 signalling > calcium-dependent regulatory protein (SCaBP8/CBL10) (1)

External stimuli response > salinity > SOS (Salt Overly Sensitive) signalling pathway > SOS3-SOS2 signalling > calcium-dependent SOS2 activator (SOS3) (2):
- LOC119279828 (calcineurin B-like protein 7)
- LOC119344279 (calcineurin B-like protein 7)

External stimuli response > salinity > SOS (Salt Overly Sensitive) signalling pathway > SOS3-SOS2 signalling > protein kinase (SOS2) (3):
- LOC119268158 (CBL-interacting protein kinase 8-like)
- LOC119337611 (CBL-interacting protein kinase 24)
- TRIDC7AG052710

External stimuli response > salinity > SOS (Salt Overly Sensitive) signalling pathway > SOS3-SOS2 signalling > calcium-dependent regulatory protein (SCaBP8/CBL10) (1):
- TRIDC3AG031000
